Protein lipoylation via endogenous pathway in Erythrobacter dokdonensis DSW-74

Class: Protein modification. Proteins placed by automatic annotation (unreviewed entries).

Sub-pathway: protein N(6)-(lipoyl)lysine from octanoyl-[acyl-carrier-protein]
Step 1 of 2: lipoyl(octanoyl) transferase (EC 2.3.1.181). Genes: lipB (I603_1679, A0A1A7BHS6)
  octanoyl-[ACP] + L-lysyl-[protein] = N(6)-octanoyl-L-lysyl-[protein] + holo-[ACP] + H(+) [RHEA:17665]
Step 2 of 2: lipoyl synthase (EC 2.8.1.8). Genes: lipA (I603_0702, A0A1A7BLG6)
  [[Fe-S] cluster scaffold protein carrying a second [4Fe-4S](2+) cluster] + N(6)-octanoyl-L-lysyl-[protein] + 2 oxidized [2Fe-2S]-[ferredoxin] + 2 S-adenosyl-L-methionine + 4 H(+) = [[Fe-S] cluster scaffold protein] + N(6)-[(R)-dihydrolipoyl]-L-lysyl-[protein] + 4 Fe(3+) + 2 hydrogen sulfide + 2 5'-deoxyadenosine + 2 L-methionine + 2 reduced [2Fe-2S]-[ferredoxin] [RHEA:16585]
